Organism: Cryptosporangium aurantiacum. Proteins placed by automatic annotation (unreviewed entries).

Member: 6-carboxytetrahydropterin synthase (EC 4.1.2.50). Genes: SAMN05443668_119137 (A0A1M7RLI7)
  7,8-dihydroneopterin 3'-triphosphate + H2O = 6-carboxy-5,6,7,8-tetrahydropterin + triphosphate + acetaldehyde + 2 H(+) [RHEA:27966]

Pathway: 7-cyano-7-deazaguanine biosynthesis (purine metabolism) in Cryptosporangium aurantiacum.
